# Caprolactam degradation - Pseudarthrobacter phenanthrenivorans
KEGG pathway apn00930
Organism: Pseudarthrobacter phenanthrenivorans (Prokaryotes > Bacteria > Actinomycetota > Pseudarthrobacter)
Derived from the reference map by orthology, which does not show that the pathway is active here.
Class: Metabolism > Xenobiotics biodegradation and metabolism

Reactions
  epsilon-Caprolactone => 6-Hydroxyhexanoic acid. epsilon-Caprolactone + H2O <=> 6-Hydroxyhexanoic acid (R03751, EC 3.1.1.17). Catalysed by gluconolactonase: Asphe3_17430.
  Adipate semialdehyde => Adipate. Adipate semialdehyde + NADP+ + H2O <=> Adipate + NADPH + H+ (R05099, EC 1.2.1.4). Catalysed by NADP-dependent aldehyde dehydrogenase: Asphe3_32640.
  5-Carboxy-2-pentenoyl-CoA => (3S)-3-Hydroxyadipyl-CoA. 5-Carboxy-2-pentenoyl-CoA + H2O <=> (3S)-3-Hydroxyadipyl-CoA (R06942, EC 4.2.1.17). Catalysed by enoyl-CoA hydratase: Asphe3_05250.
